# Nonribosomal peptide structures - Citrobacter pasteurii
KEGG pathway cpar01054
Organism: Citrobacter pasteurii (Prokaryotes > Bacteria > Enterobacteria > Citrobacter)
Genes are placed on KEGG's reference pathway by orthology. The organism may not use every step.
Class: Metabolism > Metabolism of terpenoids and polyketides

Genes
* CUC49_10560: aspartate racemase [K01779; EC 5.1.1.13]
* CUC49_11335: aspartate racemase [K01779; EC 5.1.1.13]
